GDP-L-fucose biosynthesis via de novo pathway in Lichtheimia corymbifera JMRC:FSU:9682

Class: Nucleotide-sugar biosynthesis. Proteins placed by automatic annotation (unreviewed entries).

Other members. Genes: LCOR_06964.1 (A0A068S1Y7)
